Organism: Populus trichocarpa
Source: MapMan bin assignment (PLAZA 5.0)

Genes assigned to this bin (4):
- LOC7482627 (ethanolamine-phosphate cytidylyltransferase)
- LOC18100047 (ethanolamine-phosphate cytidylyltransferase)
- LOC7490464 (ethanolamine-phosphate cytidylyltransferase)
- LOC7474707 (ethanolamine-phosphate cytidylyltransferase)

MapMan bin: Lipid metabolism > glycerolipid biosynthesis > phosphatidylethanolamine > CDP-ethanolamine pathway > CTP:phosphorylethanolamine cytidylyltransferase
Identifier: 5.2.4.1.3
Parent bin: Lipid metabolism > glycerolipid biosynthesis > phosphatidylethanolamine > CDP-ethanolamine pathway
